Jasmonic acid signaling

Organism: Secale cereale
Source: Plant Reactome R-SCR-6787011

Inferred computationally, by protein orthology, from the curated rice pathway; names of forms and residue numbers follow that pathway's proteins.

Part of: Hormone signaling, transport, and metabolism

Steps (the source gives no order; links and order are inferred where one step's product is used by another):

(1) Nuclear uptake of JAZ
Reaction: JAZ [cytosol] → JAZ [nucleoplasm]
Where:
  JAZ = any of SECCE6Rv1G0382080, SECCE7Rv1G0464230, SECCE7Rv1G0464240, SECCE4Rv1G0222020, SECCE2Rv1G0101340, SECCE2Rv1G0082580, SECCE5Rv1G0326660, SECCE5Rv1G0327730
Followed by: step 2, step 8

(2) JAZ binds MYC like
Reaction: JAZ + MYC like → JAZ/MYC complex
Compartment: nucleoplasm
Where:
  MYC like = any of SECCE3Rv1G0169280, SECCE3Rv1G0184940, SECCE1Rv1G0029750, Homologues of MYC like (Os09g0519100)
  Homologues of MYC like (Os09g0519100) = any of SECCEUnv1G0564390, SECCE1Rv1G0052750, SECCE5Rv1G0339730, SECCE2Rv1G0123670, SECCE5Rv1G0339740, SECCE5Rv1G0339770, SECCE5Rv1G0339720, SECCEUnv1G0561960, SECCE5Rv1G0339780
  JAZ/MYC complex = complex of JAZ, MYC like
Followed by: step 3, step 7

(3) JAZ/MYC binds NINJA
Reaction: JAZ/MYC complex + NINJA → JAZ/MYC/NINJA complex
Compartment: nucleoplasm
Where:
  NINJA = any of SECCE1Rv1G0056280, SECCE2Rv1G0083620
  JAZ/MYC/NINJA complex = complex of JAZ/MYC complex, NINJA
Followed by: step 4

(4) JAZ/MYC/NINJA binds TPL
Reaction: JAZ/MYC/NINJA complex + TPL → JAZ/MYC/NINJA/TPL complex
Compartment: nucleoplasm
Where:
  TPL = any of SECCE3Rv1G0171090, SECCE7Rv1G0490980
  JAZ/MYC/NINJA/TPL complex = complex of JAZ/MYC/NINJA complex, TPL
Followed by: step 5

(5) JAZ/MYC/NINJA/TPL binds HDA19
Reaction: JAZ/MYC/NINJA/TPL complex + HDA19 like → JAZ/MYC/NINJA/TPL - HDA19
Compartment: nucleoplasm
Where:
  HDA19 like = any of SECCE6Rv1G0390530, SECCE7Rv1G0499600, SECCE6Rv1G0390070
  JAZ/MYC/NINJA/TPL - HDA19 = complex of JAZ/MYC/NINJA/TPL complex, HDA19 like
Followed by: step 6

(6) MYC induced transcription of JA induced genes
Reaction: MYC like → MYC induced transcription
Compartment: nucleoplasm
Inhibitors (-): JAZ/MYC/NINJA/TPL - HDA19

(7) Transcription of OsOPR
Reaction: Homologues of OsOPR7 (Os08g0459600) → Transcription of OsOPR
Compartment: nucleoplasm
Activated by: MYC like
Inhibitors (-): JAZ/MYC complex
Where:
  Homologues of OsOPR7 (Os08g0459600) = any of SECCE5Rv1G0364410, SECCE7Rv1G0506150

(8) SLR1 (Os03g0707600) [cytosol] Transcription repression by SLR1 [nucleoplasm]
Reaction: SECCE4Rv1G0219050 [cytosol] → Transcription repression by SLR1 [nucleoplasm]
Inhibitors (-): JAZ [nucleoplasm]

(9) Jasmonate conjugation
Reaction: (-)-jasmonate + ATP + L-Ile → Jasmonyl-isoleucine + AMP + PPi
Compartment: cytosol
Catalysed by: Jasmonyl-isoleucine synthetase, ligase activity, forming carbon-nitrogen bonds (EC 6.3)
Where:
  L-Ile = L-isoleucine zwitterion
  Jasmonyl-isoleucine = (-)-Jasmonoyl-L-isoleucine
  Jasmonyl-isoleucine synthetase = any of SECCE3Rv1G0167530, SECCE1Rv1G0061510
Followed by: step 10

(10) COI1 binds JA-Ile conjugate
Reaction: COI1 [cytosol] + Jasmonyl-isoleucine [cytosol] → COI1 bound to JA-Ile [cytoplasm]
Where:
  COI1 = any of SECCE3Rv1G0198810, SECCE7Rv1G0476840, SECCE1Rv1G0039950
  COI1 bound to JA-Ile = complex of jasmonoyl-isoleucine, COI1
  jasmonoyl-isoleucine = (-)-Jasmonoyl-L-isoleucine
Followed by: step 11

(11) Ubiquitination and proteosomal degradation of JAZ
Inputs: JAZ
Compartment: cytosol
Activated by: COI1 bound to JA-Ile [cytoplasm]

(12) Nuclear uptake of JAV1
Reaction: JAV1 [cytosol] → JAV1 [nucleoplasm]
Where:
  JAV1 = any of SECCE6Rv1G0387160, SECCE7Rv1G0482180, SECCE3Rv1G0149930, SECCE7Rv1G0516360, Homologues of JAV1 (Os07g0686600)
  Homologues of JAV1 (Os07g0686600) = any of SECCE2Rv1G0071690, SECCE2Rv1G0071680, SECCE2Rv1G0071670, SECCE2Rv1G0071720, SECCE2Rv1G0071700
Followed by: step 13

(13) JAV1 binds WRKY
Reaction: JAV1 + WRKY → JAV1 - WRKY
Compartment: nucleoplasm
Where:
  WRKY = any of SECCE3Rv1G0170470, SECCE3Rv1G0196160, SECCE3Rv1G0184290, SECCE2Rv1G0114480, Homologues of WRKY45-1 (Os05g0322900), SECCE2Rv1G0081450, SECCE4Rv1G0245650, SECCE6Rv1G0385970, SECCE7Rv1G0525640, SECCE4Rv1G0241990
  Homologues of WRKY45-1 (Os05g0322900) = any of SECCE2Rv1G0129250, SECCE7Rv1G0497810
  JAV1 - WRKY = complex of JAV1, WRKY

(14) Ubiquitination and proteosomal degradation of JAV1
Inputs: JAV1
Compartment: cytosol

(15) EIN3/EILI [cytosol] EIN3/EIL1 induced transcription [nucleoplasm]
Reaction: EIN3/EILI [cytosol] → EIN3/EIL1 induced transcription [nucleoplasm]
Where:
  EIN3/EILI = any of SECCE5Rv1G0334180, SECCE7Rv1G0482440, SECCE2Rv1G0071970, SECCE4Rv1G0244500

(16) Transcription of PDF 2.1 like
Outputs: PDF 2.1 Like
Compartment: nucleoplasm
Activated by: ORA59/ERF Like
Where:
  PDF 2.1 Like = any of Homologues of PDF2.1 Like (Os03g0130300), Homologues of PDF2.1 Like (Os04g0189400), SECCE1Rv1G0007780
  Homologues of PDF2.1 Like (Os03g0130300) = any of SECCE5Rv1G0367400, SECCE5Rv1G0367410
  Homologues of PDF2.1 Like (Os04g0189400) = any of SECCE7Rv1G0522990, SECCE7Rv1G0522980
  ORA59/ERF Like = any of Homologues of ORA59/ERF Like (Os03g0860100), SECCEUnv1G0528890
  Homologues of ORA59/ERF Like (Os03g0860100) = any of SECCE2Rv1G0114620, SECCE1Rv1G0047240

(17) ORA59/ERF Like [nucleoplasm] upregulation of ERF [nucleoplasm]
Reaction: ORA59/ERF Like → upregulation of ERF
Compartment: nucleoplasm
Activated by: EIN3/EILI [cytosol]

Participating genes (68): SECCE1Rv1G0007780, SECCE1Rv1G0029750, SECCE1Rv1G0039950, SECCE1Rv1G0047240, SECCE1Rv1G0052750, SECCE1Rv1G0056280, SECCE1Rv1G0061510, SECCE2Rv1G0071670, SECCE2Rv1G0071680, SECCE2Rv1G0071690, SECCE2Rv1G0071700, SECCE2Rv1G0071720, SECCE2Rv1G0071970, SECCE2Rv1G0081450, SECCE2Rv1G0082580, SECCE2Rv1G0083620, SECCE2Rv1G0101340, SECCE2Rv1G0114480, SECCE2Rv1G0114620, SECCE2Rv1G0123670, SECCE2Rv1G0129250, SECCE3Rv1G0149930, SECCE3Rv1G0167530, SECCE3Rv1G0169280, SECCE3Rv1G0170470, SECCE3Rv1G0171090, SECCE3Rv1G0184290, SECCE3Rv1G0184940, SECCE3Rv1G0196160, SECCE3Rv1G0198810, SECCE4Rv1G0219050, SECCE4Rv1G0222020, SECCE4Rv1G0241990, SECCE4Rv1G0244500, SECCE4Rv1G0245650, SECCE5Rv1G0325240, SECCE5Rv1G0326660, SECCE5Rv1G0327730, SECCE5Rv1G0334180, SECCE5Rv1G0339720, SECCE5Rv1G0339730, SECCE5Rv1G0339740, SECCE5Rv1G0339770, SECCE5Rv1G0339780, SECCE5Rv1G0364410, SECCE5Rv1G0367400, SECCE5Rv1G0367410, SECCE6Rv1G0382080, SECCE6Rv1G0385970, SECCE6Rv1G0387160, SECCE6Rv1G0390070, SECCE6Rv1G0390530, SECCE7Rv1G0464230, SECCE7Rv1G0464240, SECCE7Rv1G0476840, SECCE7Rv1G0482180, SECCE7Rv1G0482440, SECCE7Rv1G0490980, SECCE7Rv1G0497810, SECCE7Rv1G0499600, SECCE7Rv1G0506150, SECCE7Rv1G0516360, SECCE7Rv1G0522980, SECCE7Rv1G0522990, SECCE7Rv1G0525640, SECCEUnv1G0528890, SECCEUnv1G0561960, SECCEUnv1G0564390